Organism: Burhinus bistriatus. Proteins placed by automatic annotation (unreviewed entries).

Sub-pathway: L-asparagine from L-aspartate (L-Gln route)
Step 1 of 1: asparagine synthase (glutamine-hydrolyzing) (EC 6.3.5.4). Genes: Asns (BURBIS_R09679, A0A7K4TI27)
  L-aspartate + L-glutamine + ATP + H2O = L-asparagine + L-glutamate + AMP + diphosphate + H(+) [RHEA:12228]

Pathway: L-asparagine biosynthesis (amino-acid biosynthesis) in Burhinus bistriatus.
